Proline biosynthesis in Lacimicrobium alkaliphilum YelD216

Genome GCF_001466725.1 (Gammaproteobacteria); 3 of 4 orthologous groups present.

- ProB, Glutamate 5-kinase (COG0263; EC 2.7.2.11): AT746_RS13850 (WP_062481269.1, 373 aa), AT746_RS19270 (WP_062483705.1, 365 aa)
- ProA, Gamma-glutamyl phosphate reductase (COG0014; EC 1.2.1.41): AT746_RS19275 (WP_062483707.1, 416 aa)
- ProC, Pyrroline-5-carboxylate reductase (COG0345; EC 1.5.1.2): AT746_RS15870 (WP_062482212.1, 272 aa)
Not found in this genome: OCDMu (COG2423)
